One subsystem of Gut microbiome atlas model msp_0382, a genome-scale metabolic model of unclassified Lachnospiraceae (metagenomic species pangenome msp_0382): 25 reactions.
The model file names no subsystems; reactions are grouped by the subsystem or pathway that their identifiers have in BiGG, VMH, KEGG or MetaCyc, so a group may be only a fragment of its pathway.

reaction | equation | compartment | EC | gene rule | PMID
2,5-dioxopentanoate:NADP+ 5-oxidoreductase | H2O + NADP + 2,5-Dioxopentanoate -> NADPH + 2-Oxoglutarate + 2 H+ | cytosol | 1.2.1.26 | - | -
UDPglucose:NAD+ oxidoreductase | H2O + 2 NAD + UDP-glucose -> 2 NADH + 3 H+ + UDPglucuronate | cytosol | 1.1.1.22 | - | -
D-xylose:NADP+ 1-oxidoreductase | NADP + Xylose <-> NADPH + H+ + D-Xylonolactone | cytosol | 1.1.1.179 | - | -
D-Altronate hydro-lyase | D-Altronate -> H2O + 2-keto-3-deoxygluconate | cytosol | 4.2.1.7 | - | -
ATP:D-xylulose 5-phosphotransferase | ATP + D-Lyxulose -> ADP + D-Xylulose5-phosphate | cytosol | 2.7.1.17 | - | -
L-ribulose-5-phosphate 4-epimerase | L-ribulose-5-phosphate <-> D-Xylulose5-phosphate | cytosol | 5.1.3.4 | - | -
L-Arabitol:NAD+ 1-oxidoreductase | NADH + H+ + L-Arabinose -> NAD + L-Lyxitol | cytosol | 1.1.1.21 | - | -
L-Arabitol:NADP+ 1-oxidoreductase | NADPH + H+ + L-Arabinose -> NADP + L-Lyxitol | cytosol | 1.1.1.21 | - | -
L-Arabinose ketol-isomerase | L-Arabinose <-> L-Ribulose | cytosol | 5.3.1.4 | - | -
ATP:L-ribulose 5-phosphotransferase | ATP + L-Ribulose -> ADP + L-ribulose-5-phosphate | cytosol | 2.7.1.16 | - | -
ATP:L-rhamnulose 1-phosphotransferase | ATP + L-Lyxulose <-> ADP + L-Xylulose 1-phosphate | cytosol | 2.7.1.5 | - | -
L-Xylulose 1-phosphate lactaldehyde-lyase | L-Xylulose 1-phosphate -> Glycerone-phosphate + Glycolaldehyde | cytosol | 4.1.2.19 | - | -
D-Mannonate:NAD+ 5-oxidoreductase | NAD + D-Mannonate <-> NADH + H+ + D-Fructuronate | cytosol | 1.1.1.57 | - | -
D-Glucuronate ketol-isomerase | Glucuronate <-> D-Fructuronate | cytosol | 5.3.1.12 | - | -
D-Altronate:NAD+ 3-oxidoreductase | NAD + D-Altronate <-> NADH + H+ + D-Tagaturonate | cytosol | 1.1.1.58 | - | -
D-Galacturonate ketol-isomerase | D-Galacturonate <-> D-Tagaturonate | cytosol | 5.3.1.12 | - | -
4-(4-Deoxy-alpha-D-gluc-4-enuronosyl)-D-galacturonate lyase | 4-(4-Deoxy-alpha-D-gluc-4-enuronosyl)-D-galacturonate -> 2 5-Dehydro-4-deoxy-D-glucuronate | cytosol | 4.2.2.6 | - | -
5-Dehydro-4-deoxy-D-glucuronate ketol-isomerase | 5-Dehydro-4-deoxy-D-glucuronate <-> 2,5-Diketo-3-deoxy-D-gluconate | cytosol | 5.3.1.17 | - | -
2-Dehydro-3-deoxy-D-gluconate:NAD+ 5-oxidoreductase | NADH + H+ + 2,5-Diketo-3-deoxy-D-gluconate -> NAD + 2-keto-3-deoxygluconate | cytosol | 1.1.1.125, 1.1.1.127 | - | -
D-mannonate hydro-lyase | D-Mannonate -> H2O + 2-keto-3-deoxygluconate | cytosol | 4.2.1.8 | - | -
D-arabinitol:NADP+ oxidoreductase | NADPH + H+ + D-Lyxulose -> NADP + D-Lyxitol | cytosol | 1.1.1.287 | - | -
D-arabinitol:NADP+ oxidoreductase | NADP + D-Lyxitol <-> NADPH + H+ + D-Ribulose | cytosol | 1.1.1.287 | - | -
ATP:D-ribulose 5-phosphotransferase | ATP + D-Ribulose -> ADP + D-Ribulose5-phosphate | cytosol | 2.7.1.16, 2.7.1.47 | - | -
rxn05122 | H2O + Digalacturonate -> 2 D-Galacturonate | cytosol | 3.2.1.67 | - | -
beta-D-Glucuronoside glucuronosohydrolase | H2O + Glucuronide -> Alcohol + Glucuronate | cytosol | 3.2.1.31 | - | -

Subsystem: Pentose and glucuronate interconversions